Organism: Chenopodium quinoa
Source: MapMan bin assignment (MapMan store resource 546)

Genes assigned to this bin (2):
- aur62025425-ra
- aur62008815-ra

MapMan bin: Protein homeostasis > ubiquitin-proteasome system > ubiquitin-fold protein conjugation > Cullin-based ubiquitylation complexes > CUL4-DDB1 E3 ubiquitin ligase complexes > substrate adaptor activities > substrate adaptor (OZS3)
Identifier: 19.2.2.8.3.4.1
Parent bin: Protein homeostasis > ubiquitin-proteasome system > ubiquitin-fold protein conjugation > Cullin-based ubiquitylation complexes > CUL4-DDB1 E3 ubiquitin ligase complexes > substrate adaptor activities
